Organism: Chromatocurvus halotolerans. Proteins placed by automatic annotation (unreviewed entries).

Member: anhydro-N-acetylmuramic acid kinase (EC 2.7.1.170). Genes: anmK (EV688_12047, A0A4R2KEF2)
  1,6-anhydro-N-acetyl-beta-muramate + ATP + H2O = N-acetyl-D-muramate 6-phosphate + ADP + H(+) [RHEA:24952]

Pathway: 1,6-anhydro-N-acetylmuramate degradation (amino-sugar metabolism) in Chromatocurvus halotolerans.
